# Cadherin signaling - Gymnogyps californianus (California condor)
KEGG pathway gcl04519
Organism: Gymnogyps californianus (California condor) (Eukaryotes > Animals > Birds > Accipitriformes)
Projected from a reference pathway through KEGG orthologs, so not all of it need apply to this organism.

Interactions and regulation (reference wiring, genes placed by orthology):
  The complex of WASF1 + ABI2 + BRK1 + NCKAP1 + CYFIP2/CYFIP1 activates ARPC5 group (ARPC5, ARPC5L, ARPC3, ARPC1B, ARPC1A, ACTR3B, ACTR3, ACTR2, ARPC2).
  ARPC5 group activates ACTB/127020794 [ACTB_G1].
  WNT16 group (WNT16, WNT4, WNT2, WNT2B, WNT3A, WNT3, WNT5B, WNT5A, WNT7B, WNT7A, WNT8B, WNT8A, WNT11, WNT9A, WNT9B, 127015187 [WNT4], 127019684 [WNT11]) activates the complex of LRP6/LRP5 + FZD10 group (FZD10, FZD9, FZD2, FZD8, FZD5, FZD3, FZD1, FZD7, FZD4, FZD6).
  The complex of LRP6/LRP5 + FZD10 group activates DVL3/DVL1.
  DVL3/DVL1 inhibits the complex of GSK3B + AXIN1/AXIN2 + APC2/APC/127027801 [APC].
  CDH2 group (CDH2, CDH4, CDH5, CDH8, CDH9, CDH11, CDH12, CDH13, CDH17, CDH18, CDH20, CDH23, CDH22, CDH1, 127012756 [CDH6], 127029986 [CDH7], 127012547 [CDH10], 127029978 [CDH19]) dissociates from CTNND1/CTNND2 and CTNNB1.
  CTNND1/CTNND2 activates VAV3/VAV2/127028715 [VAV].
  CTNND1/CTNND2 inhibits RHOA.
  VAV3/VAV2/127028715 [VAV] activates CDC42 and RAC1/RAC2.
  RHOA activates ROCK1/ROCK2.
  ROCK1/ROCK2 indirectly activates CHUK/IKBKB.
  CHUK/IKBKB phosphorylates NFKBIA.
  NFKBIA dissociates from NFKB1.
  CTNNB1 indirectly activates CTNNB1.
  CTNNB1 dissociates from CTNNA2/CTNNA3/CTNNA1.
  CTNNB1 activates the complex of LEF1 group (LEF1, TCF7, TCF7L2, TCF7L1) + CREBBP/EP300.
  CTNNA2/CTNNA3/CTNNA1 inhibits CHUK/IKBKB.
  GSK3B inhibits CTNNB1 by phosphorylation.
  The complex of PCDHAC2 + 127021827 [PCDHB]/127022148 [PCDHB] + 127029179 [PCDHGA]/127021880 [PCDHGB]/127029169 [PCDHGB] inhibits PTK2B and PTK2.
  PTK2B inhibits RAC1/RAC2.
  PTK2B inhibits GSK3B by phosphorylation.
  RAC1/RAC2 activates WASF1.
  127029179 [PCDHGA]/127021880 [PCDHGB]/127029169 [PCDHGB] inhibits CTNNB1.
  AXIN1/AXIN2 activates the complex of GSK3B + APC2/APC/127027801 [APC] + CSNK1A1.
  CDH2 group binds CTNNB1, JUP and CTNND1/CTNND2.
  CDH2 group activates EGFR, FGFR1, MET, FLT4/KDR, IGF1R and PDGFRA/PDGFRB.
  JUP binds CTNNA2/CTNNA3/CTNNA1.
  CTNNA2/CTNNA3/CTNNA1 binds LIMD1/WTIP, ACTB/127020794 [ACTB_G1] and FMN1 group (FMN1, AFDN, LIMA1, TJP1, VCL, ACTN1).
  CTNNA2/CTNNA3/CTNNA1 activates the complex of WWC1 + NF2/127024289 [NF2].
  LIMD1/WTIP indirectly activates the complex of TEAD1/TEAD4/TEAD3 + YAP1/WWTR1.
  LIMD1/WTIP inhibits the complex of LATS1/LATS2 + MOB1B/MOB1A.
  The complex of LATS1/LATS2 + MOB1B/MOB1A inhibits the complex of TEAD1/TEAD4/TEAD3 + YAP1/WWTR1 by phosphorylation.
  FMN1 group binds ACTB/127020794 [ACTB_G1].
  CTNNB1 binds CTNNA2/CTNNA3/CTNNA1.
  WWC1 activates the complex of LATS1/LATS2 + MOB1B/MOB1A.
  NF2/127024289 [NF2] activates the complex of SAV1 + STK3.
  The complex of SAV1 + STK3 activates LATS1/LATS2 by phosphorylation.
  PCDH7 group (PCDH7, PCDH9, PCDH11X, PCDH1, PCDH20) inhibits PPP1CB/PPP1CC and CTNNB1.
  PCDH18 group (PCDH18, PCDH12, PCDH17, PCDH8, PCDH19, PCDH10) indirectly activates the complex of GSK3B + APC2/APC/127027801 [APC] + CSNK1A1.
  PCDH12 group (PCDH18, PCDH12, PCDH17, PCDH8) activates TAOK3/TAOK1.
  PCDH12 group binds CDH2/CDH11.
  TAOK3/TAOK1 activates MAP2K3 by phosphorylation.
  MAP2K3 activates MAPK11/MAPK13/MAPK14 by phosphorylation.
  MAPK11/MAPK13/MAPK14 activates the complex of CDH2 + PCDH12 group + TAOK3/TAOK1.
  EGFR indirectly activates RRAS2 group (RRAS2, MRAS, HRAS, KRAS, NRAS).
  RRAS2 group activates RAF1.
  RAF1 activates MAP2K1/MAP2K2 by phosphorylation.
  MAP2K1/MAP2K2 activates MAPK1 by phosphorylation.
  PCDH17 group (PCDH18, PCDH12, PCDH17, PCDH10) binds CDH2 and the complex of WASF1 + ABI2 + BRK1 + NCKAP1 + CYFIP2/CYFIP1.
  The complex of WASF1 + ABI2 + BRK1 + NCKAP1 + CYFIP2/CYFIP1 activates ARPC5 group.
  ACTB/127020794 [ACTB_G1] indirectly activates CDH2 and GABRR3 group (GABRR3, GABRA4, GABRA2, GABRA5, GABRA3, GABRA6, GABRA1, GABRB3, GABRB1, GABRB2, GABRD, GABRG1, GABRG3, GABRG2, GABRP, 127014329 [GABRR], 127014331 [GABRR], 127019539 [GABRE], 127017724 [GABRP], 127019613 [GABRQ]).
  PCDH19 group (PCDH18, PCDH12, PCDH17, PCDH19) binds GABRR3 group and the complex of WASF1 + ABI2 + BRK1 + NCKAP1 + CYFIP2/CYFIP1.
  ERBIN/127028957 [ERBIN] inhibits SHOC2.
  SHOC2 activates RRAS2 group.
  PKP1 inhibits the complex of YWHAZ group (YWHAZ, YWHAQ, YWHAB, YWHAE, YWHAH, YWHAG) + YAP1/WWTR1.
  PKP2 indirectly activates YAP1/WWTR1.
  PCDH15 binds CDH23.
  CDH23 binds USH1C/USH1G.
  USH1C/USH1G binds MYO1B group (MYO1B, MYO1E, MYO1H, MYO1C, MYO1F, MYO1D, MYO7A).
  CDH23 binds PCDH15.
  PCDH15 binds the complex of LHFPL6 group (LHFPL6, LHFPL4, LHFPL3, LHFPL5, LHFPL2, 127028004 [LHFPL]) + TMIE + TMC2 group (TMC2, TMC3, TMC5, TMC7, TMC1) + CIB2.
  WNT16 group activates the complex of LRP6/LRP5 + FZD10 group.
  The complex of LRP6/LRP5 + FZD10 group indirectly activates CTNNB1.
  CTNNB1 activates the complex of LEF1 group + CREBBP/EP300.
  The complex of 127013417 [DSG4]/127012825 [DSG2] + 127013144 [DSC2] binds the complex of PKP3/PKP1/PKP2 + DSP + JUP.
  The complex of 127013417 [DSG4]/127012825 [DSG2] + 127013144 [DSC2] indirectly activates GJA1 and SCN3B/SCN5A/127025888 [SCN2B].
  The complex of PKP3/PKP1/PKP2 + DSP + JUP binds DES group (DES, VIM, 127026384 [KRT1], 127026389 [KRT1], 127026393 [KRT1], 127026394 [KRT1], 127026512 [KRT1], 127026513 [KRT1], 127026534 [KRT1], 127026535 [KRT1], 127026587 [KRT1], 127026589 [KRT1], 127026597 [KRT1], 127026783 [KRT1], 127028364 [KRT2], 127028367 [KRT2], 127028377 [KRT2], 127028378 [KRT2], 127028379 [KRT2], 127028380 [KRT2], 127028381 [KRT2], 127028427 [KRT2], 127028428 [KRT2], 127028443 [KRT2], 127028468 [KRT2], 127028469 [KRT2], 127028470 [KRT2]).
  JUP inhibits CTNNB1.
  DCHS2/DCHS1 binds FAT4.
  FAT4 binds AMOTL2/AMOTL1, the complex of MPDZ + PALS1 and ATN1/RERE.
  CELSR3/CELSR1 binds the complex of CELSR3/CELSR1 + VANGL1/VANGL2.
  FAT1/FAT3 binds ATN1/RERE, ABI2 group (ABI2, NCKAP1, CYFIP2, CYFIP1, BRK1, WASF1) and EVL/ENAH.
  VANGL1/VANGL2 activates PRICKLE2/PRICKLE1.
  WNT5B group (WNT5B, WNT5A, WNT11, 127019684 [WNT11]) activates the complex of CELSR3/CELSR1 + FZD10 group.
  The complex of CELSR3/CELSR1 + FZD10 group activates the complex of DVL3/DVL1 + ANKRD6.
  The complex of DVL3/DVL1 + ANKRD6 activates DAAM2/DAAM1.
  The complex of DVL3/DVL1 + ANKRD6 indirectly activates RAC1/RAC2.
  DAAM2/DAAM1 dissociates from RHOA.
  RHOA indirectly activates MAPK10/MAPK8/MAPK9.
  RAC1/RAC2 indirectly activates MAPK10/MAPK8/MAPK9.

Genes:
  CDH1 (127020987): cadherin-1 [K05689]
  CDH2 (127012817): cadherin-2 [K06736]
  CDH4 (127023360): cadherin-4 [K06797]
  CDH5 (127020972): cadherin-5 [K06533]
  127012756: cadherin-6 isoform X1 [K06798]
  127029986: cadherin-7 isoform X1 [K06799]
  CDH8 (127020949): cadherin-8 isoform X1 [K06800]
  CDH9 (127012540): cadherin-9 isoform X1 [K06801]
  127012547: cadherin-10 [K06802]
  CDH11 (127020905): cadherin-11 [K06803]
  CDH12 (127012555): cadherin-12 isoform X1 [K06804]
  CDH13 (127021348): cadherin-13 isoform X1 [K06808]
  CDH17 (127013690): cadherin-17 [K06811]
  CDH18 (127012952): cadherin-18 isoform X1 [K06805]
  127029978: cadherin-19-like [K06806]
  CDH20 (127012575): cadherin-20 [K06807]
  CDH22 (127023191): cadherin-22 isoform X1 [K06812]
  CDH23 (127018067): LOW QUALITY PROTEIN: cadherin-23 [K06813]
  CTNND1 (127016373): catenin delta-1 isoform X1 [K05690]
  CTNND2 (127012814): catenin delta-2 isoform X1 [K23491]
  VAV3 (127019118): guanine nucleotide exchange factor VAV3 [K05730]
  VAV2 (127023605): LOW QUALITY PROTEIN: guanine nucleotide exchange factor VAV2 [K05730]
  127028715: LOW QUALITY PROTEIN: proto-oncogene vav-like [K05730]
  CDC42 (127024674): cell division control protein 42 homolog isoform X1 [K04393]
  RAC1 (127022202): ras-related C3 botulinum toxin substrate 1 isoform X1 [K04392]
  RAC2 (127014973): ras-related C3 botulinum toxin substrate 2 [K07860]
  RHOA (127021735): transforming protein RhoA [K04513]
  ROCK1 (127013835): rho-associated protein kinase 1 isoform X1 [K04514; EC 2.7.11.39]
  ROCK2 (127013996): rho-associated protein kinase 2 isoform X1 [K17388; EC 2.7.11.39]
  CTNNB1 (127012568): catenin beta-1 isoform X1 [K02105]
  WNT2 (127019944): protein Wnt-2 isoform X1 [K00182]
  WNT2B (127026181): protein Wnt-2b [K00182]
  WNT3A (127013163): protein Wnt-3a [K00312]
  WNT3 (127026511): proto-oncogene Wnt-3 [K00312]
  127015187: protein Wnt-4-like [K00408]
  WNT4 (127024670): protein Wnt-4 isoform X1 [K00408]
  WNT5B (127018538): protein Wnt-5b [K00444]
  WNT5A (127021568): protein Wnt-5a [K00444]
  WNT7B (127018914): protein Wnt-7b isoform X1 [K00572]
  WNT7A (127021560): protein Wnt-7a [K00572]
  WNT8B (127017782): protein Wnt-8b [K00714]
  WNT8A (127022066): protein Wnt-8a [K00714]
  WNT9A (127013714): protein Wnt-9a [K01064]
  WNT9B (127026581): protein Wnt-9b [K01064]
  127019684: protein Wnt-11b-like [K01384]
  WNT11 (127027998): protein Wnt-11 [K01384]
  WNT16 (127014027): protein Wnt-16 [K01558]
  FZD2 (127026402): frizzled-2 [K02235]
  FZD3 (127014412): frizzled-3 [K02329]
  FZD4 (127022801): frizzled-4 [K02354]
  FZD8 (127012615): frizzled-8 isoform X1 [K02375]
  FZD5 (127018504): frizzled-5 [K02375]
  FZD6 (127012793): frizzled-6 [K02376]
  FZD1 (127013372): frizzled-1 [K02432]
  FZD7 (127018624): frizzled-7 [K02432]
  FZD10 (127022790): frizzled-10 [K02842]
  FZD9 (127024334): frizzled-9 [K02842]
  LRP6 (127015090): low-density lipoprotein receptor-related protein 6 [K03068]
  LRP5 (127017128): low-density lipoprotein receptor-related protein 5 [K03068]
  DVL3 (127019889): segment polarity protein dishevelled homolog DVL-3 isoform X1 [K02353]
  DVL1 (127024818): segment polarity protein dishevelled homolog DVL-1 isoform X1 [K02353]
  GSK3B (127025086): glycogen synthase kinase-3 beta isoform X1 [K03083; EC 2.7.11.26]
  AXIN1 (127022370): axin-1 [K02157]
  AXIN2 (127023966): axin-2 [K04385]
  APC2 (127025688): adenomatous polyposis coli protein 2 [K02085]
  APC (127027100): adenomatous polyposis coli protein isoform X1 [K02085]
  127027801: adenomatous polyposis coli protein-like [K02085]
  TCF7 (127021964): transcription factor 7 [K02620]
  TCF7L1 (127025235): transcription factor 7-like 1 [K04490]
  TCF7L2 (127017519): transcription factor 7-like 2 isoform X1 [K04491]
  LEF1 (127015863): lymphoid enhancer-binding factor 1 isoform X1 [K04492]
  CREBBP (127022661): CREB-binding protein isoform X1 [K04498; EC 2.3.1.48]
  EP300 (127029638): histone acetyltransferase p300 isoform X1 [K04498; EC 2.3.1.48]
  CTNNA2 (127015421): catenin alpha-2 isoform X1 [K05691]
  CTNNA3 (127017523): catenin alpha-3 isoform X1 [K05691]
  CTNNA1 (127021885): catenin alpha-1 isoform X1 [K05691]
  CHUK (127017902): inhibitor of nuclear factor kappa-B kinase subunit alpha [K04467; EC 2.7.11.10]
  IKBKB (127025388): inhibitor of nuclear factor kappa-B kinase subunit beta isoform X1 [K07209; EC 2.7.11.10]
  NFKBIA (127017313): NF-kappa-B inhibitor alpha [K04734]
  NFKB1 (127015466): LOW QUALITY PROTEIN: nuclear factor NF-kappa-B p105 subunit [K02580]
  JUP (127026609): junction plakoglobin [K10056]
  WWC1 (127021855): protein KIBRA isoform X1 [K16685]
  NF2 (127022733): merlin isoform X1 [K16684]
  127024289: merlin-like isoform X1 [K16684]
  MOB1B (127015407): MOB kinase activator 1B isoform X1 [K06685]
  MOB1A (127025375): MOB kinase activator 1A isoform X1 [K06685]
  LATS1 (127014555): LOW QUALITY PROTEIN: serine/threonine-protein kinase LATS1 [K08791; EC 2.7.11.1]
  LATS2 (127019866): serine/threonine-protein kinase LATS2 [K08791; EC 2.7.11.1]
  STK3 (127012625): serine/threonine-protein kinase 3 isoform X1 [K04412]
  SAV1 (127017324): protein salvador homolog 1 [K16686]
  YAP1 (127012792): transcriptional coactivator YAP1 isoform X1 [K16687]
  WWTR1 (127020096): WW domain-containing transcription regulator protein 1 [K16820]
  TEAD1 (127016547): transcriptional enhancer factor TEF-1 isoform X1 [K09448]
  TEAD4 (127023065): transcriptional enhancer factor TEF-3 isoform X1 [K09448]
  TEAD3 (127026196): LOW QUALITY PROTEIN: transcriptional enhancer factor TEF-5 [K09448]
  LIMD1 (127013775): LIM domain-containing protein 1 isoform X1 [K16682]
  WTIP (127021251): LOW QUALITY PROTEIN: Wilms tumor protein 1-interacting protein [K16682]
  127020794: actin, cytoplasmic type 5 isoform X1 [K05692]
  ACTB (127022299): actin, cytoplasmic 1 [K05692]
  FMN1 (127017319): formin-1 [K10367]
  AFDN (127015270): afadin isoform X1 [K05702]
  LIMA1 (127028386): LIM domain and actin-binding protein 1 isoform X1 [K23026]
  TJP1 (127020867): tight junction protein ZO-1 isoform X1 [K05701]
  VCL (127018096): vinculin isoform X1 [K05700]
  ACTN1 (127017364): alpha-actinin-1 isoform X1 [K05699]
  EGFR (127029897): epidermal growth factor receptor isoform X1 [K04361; EC 2.7.10.1]
  FGFR1 (127025218): fibroblast growth factor receptor 1 isoform X1 [K04362; EC 2.7.10.1]
  MET (127015665): hepatocyte growth factor receptor [K05099; EC 2.7.10.1]
  KDR (127015909): vascular endothelial growth factor receptor 2 [K05098; EC 2.7.10.1]
  FLT4 (127021875): vascular endothelial growth factor receptor 3 isoform X1 [K05097; EC 2.7.10.1]
  IGF1R (127020876): insulin-like growth factor 1 receptor isoform X1 [K05087; EC 2.7.10.1]
  PDGFRA (127015473): platelet-derived growth factor receptor alpha [K04363; EC 2.7.10.1]
  PDGFRB (127021839): platelet-derived growth factor receptor beta [K05089; EC 2.7.10.1]
  HRAS (127016479): GTPase HRas [K02833]
  KRAS (127028489): GTPase KRas isoform X1 [K07827]
  NRAS (127026157): GTPase NRas [K07828]
  MRAS (127018403): ras-related protein M-Ras [K07831]
  RRAS2 (127016572): ras-related protein R-Ras2 [K07830]
  RAF1 (127021590): RAF proto-oncogene serine/threonine-protein kinase isoform X1 [K04366; EC 2.7.11.1]
  MAP2K1 (127020580): dual specificity mitogen-activated protein kinase kinase 1 [K04368; EC 2.7.12.2]
  MAP2K2 (127025478): dual specificity mitogen-activated protein kinase kinase 2 [K04369; EC 2.7.12.2]
  MAPK1 (127022713): mitogen-activated protein kinase 1 [K04371; EC 2.7.11.24]
  ERBIN (127027104): erbin [K12796]
  127028957: erbin-like isoform X1 [K12796]
  SHOC2 (127017733): leucine-rich repeat protein SHOC-2 [K19613]
  YWHAZ (127012559): 14-3-3 protein zeta/delta [K16197]
  YWHAQ (127014470): 14-3-3 protein theta [K16197]
  YWHAB (127023253): 14-3-3 protein beta/alpha [K16197]
  YWHAE (127024343): 14-3-3 protein epsilon isoform X1 [K06630]
  YWHAH (127022740): 14-3-3 protein eta isoform X1 [K16198]
  YWHAG (127024383): 14-3-3 protein gamma isoform X1 [K16198]
  127013144: desmocollin-1-like [K07601]
  127012825: desmoglein-2-like [K07597]
  127013417: desmoglein-1-like [K07599]
  PKP1 (127026303): plakophilin-1 [K10387]
  PKP2 (127022734): plakophilin-2 isoform X1 [K12642]
  PKP3 (127017169): plakophilin-3 [K28841]
  DSP (127012742): desmoplakin isoform X1 [K10381]
  127026384: keratin, type I cytoskeletal 19 [K07604]
  127026389: keratin, type I cytoskeletal 12-like isoform X1 [K07604]
  127026393: keratin, type I cytoskeletal 16-like [K07604]
  127026394: keratin, type I cytoskeletal 20-like isoform X1 [K07604]
  127026512: keratin, type I cytoskeletal 10-like [K07604]
  127026513: LOW QUALITY PROTEIN: keratin, type I cytoskeletal 15-like [K07604]
  127026534: keratin, type I cytoskeletal 13-like [K07604]
  127026535: keratin, type I cytoskeletal 19-like [K07604]
  127026587: keratin, type I cytoskeletal 14 isoform X1 [K07604]
  127026589: keratin, type I cytoskeletal 19-like [K07604]
  127026597: keratin, type I cytoskeletal 15-like isoform X1 [K07604]
  127026783: keratin, type I cytoskeletal 19-like [K07604]
  127028364: LOW QUALITY PROTEIN: keratin, type II cytoskeletal cochleal-like [K07605]
  127028367: keratin, type II cuticular Hb4-like [K07605]
  127028377: keratin, type II cytoskeletal 5-like [K07605]
  127028378: keratin, type II cytoskeletal cochleal [K07605]
  127028379: keratin, type II cytoskeletal 75-like [K07605]
  127028380: keratin, type II cytoskeletal 80-like [K07605]
  127028381: keratin, type II cytoskeletal 5-like [K07605]
  127028427: keratin, type II cytoskeletal 3-like [K07605]
  127028428: keratin, type II cytoskeletal 4-like [K07605]
  127028443: keratin, type II cytoskeletal 4-like [K07605]
  127028468: keratin, type II cytoskeletal 3-like [K07605]
  127028469: keratin, type II cytoskeletal 4-like [K07605]
  127028470: keratin, type II cytoskeletal 6A-like [K07605]
  DES (127018170): desmin isoform X1 [K07610]
  VIM (127029880): vimentin [K07606]
  GJA1 (127014257): gap junction alpha-1 protein [K07372]
  SCN5A (127013137): sodium channel protein type 5 subunit alpha isoform X1 [K04838]
  127025888: sodium channel subunit beta-2-like [K04846]
  SCN3B (127025765): sodium channel subunit beta-3 [K04847]
  PCDHAC2 (127022142): protocadherin alpha-C2 [K16493]
  127029179: LOW QUALITY PROTEIN: protocadherin gamma-A10-like [K16495]
  127021880: LOW QUALITY PROTEIN: protocadherin gamma-B5-like [K16496]
  127029169: LOW QUALITY PROTEIN: protocadherin gamma-B2-like [K16496]
  127021827: LOW QUALITY PROTEIN: protocadherin beta-15-like [K16494]
  127022148: LOW QUALITY PROTEIN: protocadherin beta-16-like [K16494]
  NCKAP1 (127018284): nck-associated protein 1 isoform X1 [K05750]
  ABI2 (127018477): abl interactor 2 isoform X1 [K05751]
  CYFIP2 (127021815): cytoplasmic FMR1-interacting protein 2 isoform X1 [K05749]
  CYFIP1 (127029708): cytoplasmic FMR1-interacting protein 1 isoform X1 [K05749]
  BRK1 (127021736): protein BRICK1 [K05752]
  WASF1 (127014618): actin-binding protein WASF1 isoform X1 [K05753]
  ACTR2 (127014131): actin-related protein 2 isoform X1 [K17260]
  ACTR3B (127012803): actin-related protein 3B isoform X1 [K18584]
  ACTR3 (127018489): actin-related protein 3 [K18584]
  ARPC1B (127022328): actin-related protein 2/3 complex subunit 1B [K05757]
  ARPC1A (127022503): actin-related protein 2/3 complex subunit 1A [K05757]
  ARPC2 (127018430): actin-related protein 2/3 complex subunit 2 [K05758]
  ARPC3 (127023007): actin-related protein 2/3 complex subunit 3 [K05756]
  ARPC5 (127019330): actin-related protein 2/3 complex subunit 5 isoform X1 [K05754]
  ARPC5L (127023765): actin-related protein 2/3 complex subunit 5-like protein isoform X1 [K05754]
  PTK2B (127015229): protein-tyrosine kinase 2-beta isoform X1 [K05871; EC 2.7.10.2]
  PTK2 (127013239): focal adhesion kinase 1 isoform X1 [K05725; EC 2.7.10.2]
  CSNK1A1 (127022183): casein kinase I isoform X1 [K08957; EC 2.7.11.1]
  ADAM10 (127020453): disintegrin and metalloproteinase domain-containing protein 10 [K06704; EC 3.4.24.81]
  PSEN1 (127016620): presenilin-1 isoform X1 [K04505; EC 3.4.23.-]
  PSEN2 (127015340): presenilin-2 isoform X1 [K04522; EC 3.4.23.-]
  NCSTN (127026903): nicastrin [K06171]
  APH1A (127027001): gamma-secretase subunit APH-1A [K06172]
  PCDH7 (127015423): protocadherin-7 [K16498]
  PCDH9 (127019199): protocadherin-9 isoform X1 [K16498]
  PCDH11X (127019748): protocadherin-11 X-linked isoform X1 [K16498]
  PCDH1 (127021872): protocadherin-1 [K16498]
  PCDH20 (127027313): protocadherin-20 [K16498]
  PCDH8 (127021695): protocadherin-8 isoform X1 [K28835]
  PCDH10 (127016025): protocadherin-10 isoform X1 [K28836]
  PCDH18 (127015670): protocadherin-18 isoform X1 [K16499]
  PCDH12 (127021999): protocadherin-12 [K16499]
  PCDH17 (127023522): protocadherin-17 [K16499]
  PCDH19 (127019648): protocadherin-19 isoform X1 [K28837]
  PPP1CB (127014111): serine/threonine-protein phosphatase PP1-beta catalytic subunit [K06269; EC 3.1.3.16]
  PPP1CC (127022875): serine/threonine-protein phosphatase PP1-gamma catalytic subunit [K06269; EC 3.1.3.16]
  RYK (127019940): tyrosine-protein kinase RYK isoform X1 [K05128; EC 2.7.10.1]
  TAOK3 (127022696): serine/threonine-protein kinase TAO3 isoform X1 [K04429; EC 2.7.11.1]
  TAOK1 (127024291): serine/threonine-protein kinase TAO1 isoform X1 [K04429; EC 2.7.11.1]
  MAP2K3 (127022624): dual specificity mitogen-activated protein kinase kinase 3 isoform X1 [K04432; EC 2.7.12.2]
  MAPK11 (127022393): mitogen-activated protein kinase 11 isoform X1 [K04441; EC 2.7.11.24]
  MAPK13 (127026124): mitogen-activated protein kinase 13 isoform X1 [K04441; EC 2.7.11.24]
  MAPK14 (127026219): mitogen-activated protein kinase 14 isoform X1 [K04441; EC 2.7.11.24]
  GABRA4 (127015497): gamma-aminobutyric acid receptor subunit alpha-4 isoform X1 [K05175]
  GABRA2 (127015637): gamma-aminobutyric acid receptor subunit alpha-2 [K05175]
  GABRA5 (127016859): gamma-aminobutyric acid receptor subunit alpha-5 [K05175]
  GABRA3 (127019626): gamma-aminobutyric acid receptor subunit alpha-3 isoform X1 [K05175]
  GABRA6 (127022191): gamma-aminobutyric acid receptor subunit alpha-6 [K05175]
  GABRA1 (127022192): gamma-aminobutyric acid receptor subunit alpha-1 [K05175]
  GABRB3 (127012521): gamma-aminobutyric acid receptor subunit beta-3 isoform X1 [K05181]
  GABRB1 (127015551): gamma-aminobutyric acid receptor subunit beta-1 isoform X1 [K05181]
  GABRB2 (127021881): gamma-aminobutyric acid receptor subunit beta-2 [K05181]
  GABRD (127024743): gamma-aminobutyric acid receptor subunit delta [K05184]
  127019539: gamma-aminobutyric acid receptor subunit gamma-4 isoform X1 [K05185]
  GABRG1 (127015549): gamma-aminobutyric acid receptor subunit gamma-1 [K05186]
  GABRG3 (127019063): gamma-aminobutyric acid receptor subunit gamma-3 [K05186]
  GABRG2 (127022193): gamma-aminobutyric acid receptor subunit gamma-2 isoform X1 [K05186]
  127017724: gamma-aminobutyric acid receptor subunit pi-like [K05189]
  GABRP (127022002): gamma-aminobutyric acid receptor subunit pi [K05189]
  127019613: gamma-aminobutyric acid receptor subunit beta-4 isoform X1 [K05192]
  127014329: gamma-aminobutyric acid receptor subunit rho-2 [K05190]
  127014331: gamma-aminobutyric acid receptor subunit rho-1 isoform X1 [K05190]
  GABRR3 (127025574): gamma-aminobutyric acid receptor subunit rho-3 [K05190]
  PCDH15 (127017583): protocadherin-15 isoform X1 [K16500]
  USH1C (127017230): harmonin isoform X1 [K21877]
  USH1G (127024099): pre-mRNA splicing regulator USH1G [K21878]
  MYO7A (127013510): LOW QUALITY PROTEIN: unconventional myosin-VIIa [K10359]
  MYO1B (127018114): unconventional myosin-Ib isoform X1 [K10356]
  MYO1E (127020479): unconventional myosin-Ie isoform X1 [K10356]
  MYO1H (127022694): unconventional myosin-Ih [K10356]
  MYO1C (127024330): unconventional myosin-Ic [K10356]
  MYO1F (127025709): LOW QUALITY PROTEIN: unconventional myosin-If [K10356]
  MYO1D (127026400): unconventional myosin-Id isoform X1 [K10356]
  LHFPL6 (127019512): LHFPL tetraspan subfamily member 6 protein [K23893]
  LHFPL4 (127021773): LHFPL tetraspan subfamily member 4 protein [K23893]
  LHFPL3 (127022146): LHFPL tetraspan subfamily member 3 protein [K23893]
  LHFPL5 (127026154): LHFPL tetraspan subfamily member 5 protein [K23893]
  LHFPL2 (127027746): LHFPL tetraspan subfamily member 2 protein [K23893]
  127028004: LHFPL tetraspan subfamily member 2 protein-like [K23893]
  TMIE (127012715): transmembrane inner ear expressed protein [K23907]
  TMC2 (127013516): transmembrane channel-like protein 2 [K21988]
  TMC3 (127020647): transmembrane channel-like protein 3 [K21988]
  TMC5 (127022198): transmembrane channel-like protein 5 [K21988]
  TMC7 (127022344): transmembrane channel-like protein 7 isoform X1 [K21988]
  TMC1 (127027382): transmembrane channel-like protein 1 [K21988]
  CIB2 (127020431): LOW QUALITY PROTEIN: calcium and integrin-binding family member 2 [K23837]
  DCHS2 (127015576): protocadherin-23 [K16507]
  DCHS1 (127029419): LOW QUALITY PROTEIN: protocadherin-16 [K16507]
  FAT4 (127015399): LOW QUALITY PROTEIN: protocadherin Fat 4 [K16669]
  AMOTL2 (127020291): angiomotin-like protein 2 [K06104]
  AMOTL1 (127026418): angiomotin-like protein 1 [K06104]
  MPDZ (127027134): multiple PDZ domain protein [K06095]
  PALS1 (127017010): protein PALS1 [K06091]
  ATN1 (127021638): LOW QUALITY PROTEIN: atrophin-1 [K05626]
  RERE (127024658): arginine-glutamic acid dipeptide repeats protein isoform X1 [K05628]
  FAT1 (127016247): protocadherin Fat 1 isoform X1 [K16506]
  FAT3 (127018738): protocadherin Fat 3 isoform X1 [K16506]
  ENAH (127014951): protein enabled homolog isoform X1 [K05746]
  EVL (127017356): LOW QUALITY PROTEIN: ena/VASP-like protein [K23487]
  FAT2 (127021856): protocadherin Fat 2 [K28839]
  CELSR1 (127018235): cadherin EGF LAG seven-pass G-type receptor 1 [K04600]
  CELSR3 (127021386): LOW QUALITY PROTEIN: cadherin EGF LAG seven-pass G-type receptor 3 [K04602]
  VANGL1 (127022231): vang-like protein 1 isoform X1 [K04510]
  VANGL2 (127027018): vang-like protein 2 [K04510]
  PRICKLE2 (127021713): prickle-like protein 2 isoform X1 [K04511]
  PRICKLE1 (127027266): prickle-like protein 1 [K04511]
  ANKRD6 (127015032): LOW QUALITY PROTEIN: ankyrin repeat domain-containing protein 6 [K21435]
  DAAM2 (127015047): disheveled-associated activator of morphogenesis 2 [K04512]
  DAAM1 (127016625): disheveled-associated activator of morphogenesis 1 isoform X1 [K04512]
  MAPK10 (127015438): mitogen-activated protein kinase 10 isoform X1 [K04440; EC 2.7.11.24]
  MAPK8 (127017578): mitogen-activated protein kinase 8 isoform X1 [K04440; EC 2.7.11.24]
  MAPK9 (127022185): mitogen-activated protein kinase 9 isoform X1 [K04440; EC 2.7.11.24]
